Organism: Oceanococcus atlanticus. Proteins placed by automatic annotation (unreviewed entries).

Sub-pathway: (R)-lactate from methylglyoxal
Step 2 of 2: hydroxyacylglutathione hydrolase (EC 3.1.2.6). Genes: gloB (ATO7_05420, A0A1Y1SHY9)
  an S-(2-hydroxyacyl)glutathione + H2O = a 2-hydroxy carboxylate + glutathione + H(+) [RHEA:21864]

Pathway: methylglyoxal degradation (secondary metabolite metabolism) in Oceanococcus atlanticus.
